MapMan bin: Amino acid metabolism > biosynthesis > aspartate family > aspartate-derived amino acids > threonine > threonine synthase
Species: Chara braunii
Database: MapMan bin assignment (PLAZA 5.0)
Identifier: 4.1.2.2.7.1
Parent bin: Amino acid metabolism > biosynthesis > aspartate family > aspartate-derived amino acids > threonine

Genes assigned to this bin (2):
- CBR_g24026
- CBR_g24030
